MapMan bin: Photosynthesis > photophosphorylation > photosystem II > PS-II complex > reaction center complex
Species: Magnolia biondii
Database: MapMan bin assignment (PLAZA 5.0)
Identifier: 1.1.1.2.1
Parent bin: Photosynthesis > photophosphorylation > photosystem II > PS-II complex
Child terms with annotated genes: Photosynthesis > photophosphorylation > photosystem II > PS-II complex > reaction center complex > cytochrome b559 heterodimer (3)

Photosynthesis > photophosphorylation > photosystem II > PS-II complex > reaction center complex > cytochrome b559 heterodimer (3):
- MBI04_g06628_MAGBIO
- MBI07_g36334_MAGBIO
- MBI05_g40996_MAGBIO
